Mannan Metabolism in Micromonospora echinospora DSM 43816
Subsystem of EMBL GEMs Micromonospora echinospora DSM 43816, a genome-scale metabolic model of Micromonospora echinospora DSM 43816. It holds 3 reactions and 1 gene.
The model file names no subsystems; reactions are grouped by the subsystem or pathway that their identifiers have in BiGG, VMH, KEGG or MetaCyc, so a group may be only a fragment of its pathway.

- H2O + Mannotetraose → D-Mannose + Mannotriose (beta-1,4) in the cytosol. Mannase, encoded by WP_088985250.1.
- H2O + Mannotriose (beta-1,4) → D-Mannose + Mannobiose (beta-1,4) in the cytosol. Mannase, encoded by WP_088985250.1.
- H2O + Mannobiose (beta-1,4) → 2 D-Mannose in the cytosol. Mannase, encoded by WP_088985250.1.